Organism: Jatropha curcas. Proteins placed by automatic annotation (unreviewed entries).

Member: molybdopterin-synthase adenylyltransferase (EC 2.7.7.80); molybdopterin synthase sulfurtransferase (EC 2.8.1.11). Genes: MOCS3 (JCGZ_05283, A0A067JK60)
  [molybdopterin-synthase sulfur-carrier protein]-C-terminal Gly-Gly + ATP + H(+) = [molybdopterin-synthase sulfur-carrier protein]-C-terminal Gly-Gly-AMP + diphosphate [RHEA:43616]
  [molybdopterin-synthase sulfur-carrier protein]-C-terminal Gly-Gly-AMP + S-sulfanyl-L-cysteinyl-[cysteine desulfurase] + AH2 = [molybdopterin-synthase sulfur-carrier protein]-C-terminal-Gly-aminoethanethioate + L-cysteinyl-[cysteine desulfurase] + A + AMP + 2 H(+) [RHEA:48612]
Member: molybdopterin synthase sulfurtransferase (EC 2.8.1.11); molybdopterin-synthase adenylyltransferase (EC 2.7.7.80). Genes: MOCS3 (JCGZ_00935, A0A067KW31)
  [molybdopterin-synthase sulfur-carrier protein]-C-terminal Gly-Gly-AMP + S-sulfanyl-L-cysteinyl-[cysteine desulfurase] + AH2 = [molybdopterin-synthase sulfur-carrier protein]-C-terminal-Gly-aminoethanethioate + L-cysteinyl-[cysteine desulfurase] + A + AMP + 2 H(+) [RHEA:48612]
  [molybdopterin-synthase sulfur-carrier protein]-C-terminal Gly-Gly + ATP + H(+) = [molybdopterin-synthase sulfur-carrier protein]-C-terminal Gly-Gly-AMP + diphosphate [RHEA:43616]
Member: tRNA carboxymethyluridine synthase (EC 2.3.1.311). Genes: JCGZ_11350 (A0A067KGJ8)
  uridine(34) in tRNA + acetyl-CoA + S-adenosyl-L-methionine + H2O = 5-(carboxymethyl)uridine(34) in tRNA + 5'-deoxyadenosine + L-methionine + CoA + 2 H(+) [RHEA:61020]
Other members. Genes: JCGZ_21084 (A0A067JQ14), JCGZ_12992 (A0A067K9P6), JCGZ_14475 (A0A067KAA2), NCS6 (JCGZ_08137, A0A067KKS9), JCGZ_01277 (A0A067L8R3), JCGZ_01498 (A0A067LCL7), JCGZ_06650 (A0A067LNT6)

Pathway: 5-methoxycarbonylmethyl-2-thiouridine-tRNA biosynthesis (trna modification) in Jatropha curcas.
